Adenosylcobalamin biosynthesis in Ferruginivarius sediminum

Class: Cofactor biosynthesis. Proteins placed by automatic annotation (unreviewed entries).

Sub-pathway: adenosylcobalamin from cob(II)yrinate a,c-diamide
Step 2 of 7: corrinoid adenosyltransferase (EC 2.5.1.17). Genes: DRB17_08285 (A0A369TA62)
  2 cob(II)yrinate a,c diamide + reduced [electron-transfer flavoprotein] + 2 ATP = 2 adenosylcob(III)yrinate a,c-diamide + 2 triphosphate + oxidized [electron-transfer flavoprotein] + 3 H(+) [RHEA:11528]
  2 cob(II)alamin + reduced [electron-transfer flavoprotein] + 2 ATP = 2 adenosylcob(III)alamin + 2 triphosphate + oxidized [electron-transfer flavoprotein] + 3 H(+) [RHEA:28671]

Not placed at a step:
Other members. Genes: DRB17_05360 (A0A369TF37)
